# Protein modification > glycosylation > N-linked glycosylation > complex N-glycan maturation > class-II glucosidase II heterodimer > subunit beta

Organism: Helianthus annuus
Source: MapMan bin assignment (PLAZA 5.0)

Genes assigned to this bin (2):
- HanXRQChr07g0186541
- HanXRQChr14g0437141

Identifier: 18.1.1.6.2.2
Parent bin: Protein modification > glycosylation > N-linked glycosylation > complex N-glycan maturation > class-II glucosidase II heterodimer
